Organism: Capsicum annuum
Source: MapMan bin assignment (PLAZA 5.0)

Genes assigned to this bin (1):
- CAN.G274.14

MapMan bin: RNA processing > organelle machinery > RNA modification > C-to-U RNA editing > PPR-type RNA editing factor activities > RNA editing factor (SLO2)
Identifier: 16.11.3.3.4.2
Parent bin: RNA processing > organelle machinery > RNA modification > C-to-U RNA editing > PPR-type RNA editing factor activities
